volatile esters biosynthesis (during fruit ripening)

Organism: Phyllostachys edulis
Source: MosobambooCyc enzyme list, placed on PMN pathways by enzyme name (computationally predicted pathway/genome database)

Identifier: PWY-6801
Synonyms: ethylene-stimulated fruit ester biosynthesis
Pathway class: Metabolic Clusters; Phenylpropanoid Derivative Biosynthesis
Expected taxonomic range: Viridiplantae
Expected taxonomic range: Viridiplantae
References: PMID 21450321, 9177311, 20189207

Summary (from the reference record of this pathway):
The plant hormone ethylene plays an important role in the fruit ripening stages of climacteric fruits. It triggers the formation of complex sets of flavor and aroma volatiles at specific stages of fruit ripening [PMID 9177311]. In kiwi fruits, volatile esters are formed by the action of acyltransferases belonging to BAHD (benzyl alcohol-acetyl-, anthocyanin-O-hydroxy-cinnamoyl-, anthranilate-N-hydroxycinnamoyl/benzoyl-, deacetyl-vindoline) superfamily. The BAHD proteins use Coenzyme A (CoA)-thioesters as acyl donors, and one sub group of alcohol acyltransferases produce volatile esters that are associated with fruity aroma. The alcohol acylation of ripening specific acyltransferases was molecularly analyzed [PMID 21450321]. The fruit ester profiles of the kiwifruit cultivars reach peak levels at the soft end of their eating firmness stage [PMID 9177311]. Methylsulfanyl alkanoate and benzoate esters are part of the volatile profiles of kiwifruit [PMID 20189207]. ethanol is the major alcohol detected in kiwi cultivars and nearly 50% of volatile esters are ethyl esters. About this pathway The changes of volatile profiles in response to ethylene is well researched, and the above pathway documents the volatile ester formation during specific fruit ripening stages. The substrate preferences of the alcohol acyltransferase (AAT) was analyzed and found to be variable in the AAT transcripts of kiwifruit. AT16 possessed benzoyl-CoA:alcohol O-acyltransferase activity and AT9 has an acetyl-CoA:alcohol O-acyltransferase activity. Although ethanol is the main alcohol in ripe kiwifruit, AT16 and AT9 were more reactive with n-butanol as compared to ethanol [PMID 21450321].

Reactions in order:
1. butan-1-ol + acetyl-CoA => butyl acetate + coenzyme A (EC 2.3.1.84; RXN-12362)
   enzyme: butanol acetyltransferase, encoded by PH02Gene27579, PH02Gene19633
2. benzyl alcohol + benzoyl-CoA => benzyl benzoate + coenzyme A (EC 2.3.1.196; RXN-6724)
   enzyme: benzoyl-CoA:benzyl alcohol benzoyltransferase, encoded by PH02Gene18981, PH02Gene18984, PH02Gene24972, PH02Gene27545, PH02Gene08668, PH02Gene12640, PH02Gene46206, PH02Gene46207, PH02Gene24818, PH02Gene13824, PH02Gene14883, PH02Gene11701, PH02Gene27162, PH02Gene06611, PH02Gene41176, PH02Gene45209, PH02Gene50219, PH02Gene19452, PH02Gene49141, PH02Gene35925, PH02Gene37060, PH02Gene01348, PH02Gene13563, PH02Gene17859, PH02Gene32358, PH02Gene02830, PH02Gene50595
3. benzoyl-CoA + butan-1-ol => butyl benzoate + coenzyme A (EC 2.3.1.84; RXN-18667)
   no enzyme is linked to this step in the database
4. propanoyl-CoA + butan-1-ol => butyl propanoate + coenzyme A (EC 2.3.1.84; RXN-18668)
   enzyme: propanoyl-CoA:butanol O-propanoyltransferase, encoded by PH02Gene27579, PH02Gene19633
5. acetyl-CoA + propan-1-ol => propyl acetate + coenzyme A (EC 2.3.1.84; RXN-18669)
   enzyme: acetyl-CoA:propanol O-acetyltransferase, encoded by PH02Gene27579, PH02Gene19633
6. propanoyl-CoA + ethanol => ethyl propanoate + coenzyme A (EC 2.3.1.84; RXN-18670)
   enzyme: propanoyl-CoA:ethanol O-propanoyltransferase, encoded by PH02Gene27579, PH02Gene19633
7. benzoyl-CoA + propan-1-ol => propyl benzoate + coenzyme A (EC 2.3.1.84; RXN-18671)
   no enzyme is linked to this step in the database

Genes (29): PH02Gene27579, PH02Gene19633, PH02Gene18981, PH02Gene18984, PH02Gene24972, PH02Gene27545, PH02Gene08668, PH02Gene12640, PH02Gene46206, PH02Gene46207, PH02Gene24818, PH02Gene13824, PH02Gene14883, PH02Gene11701, PH02Gene27162, PH02Gene06611, PH02Gene41176, PH02Gene45209, PH02Gene50219, PH02Gene19452, PH02Gene49141, PH02Gene35925, PH02Gene37060, PH02Gene01348, PH02Gene13563, PH02Gene17859, PH02Gene32358, PH02Gene02830, PH02Gene50595
